A KEGG organism pathway
Organism: Rahnella aceris Y9602 (Prokaryotes > Bacteria > Enterobacteria > Rahnella)
Projected from a reference pathway through KEGG orthologs, so not all of it need apply to this organism.

Reaction sequence 1:
(1) 5-Phospho-alpha-D-ribose 1-diphosphate <=> 1-(5-Phospho-D-ribosyl)-ATP. 1-(5-Phospho-D-ribosyl)-ATP + Diphosphate <=> ATP + 5-Phospho-alpha-D-ribose 1-diphosphate (R01071, EC 2.4.2.17). Catalysed by ATP phosphoribosyltransferase: Rahaq_1767.
(2) 1-(5-Phospho-D-ribosyl)-ATP => Phosphoribosyl-AMP. 1-(5-Phospho-D-ribosyl)-ATP + H2O <=> Phosphoribosyl-AMP + Diphosphate (R04035, EC 3.6.1.31). Catalysed by phosphoribosyl-AMP cyclohydrolase / phosphoribosyl-ATP pyrophosphohydrolase: Rahaq_1760.
(3) Phosphoribosyl-AMP => 5-(5-Phospho-D-ribosylaminoformimino)-1-(5-phosphoribosyl)-imidazole-4-carboxamide. Phosphoribosyl-AMP + H2O <=> 5-(5-Phospho-D-ribosylaminoformimino)-1-(5-phosphoribosyl)-imidazole-4-carboxamide (R04037, EC 3.5.4.19). Catalysed by phosphoribosyl-AMP cyclohydrolase / phosphoribosyl-ATP pyrophosphohydrolase: Rahaq_1760.
(4) 5-(5-Phospho-D-ribosylaminoformimino)-1-(5-phosphoribosyl)-imidazole-4-carboxamide <=> N-(5'-Phospho-D-1'-ribulosylformimino)-5-amino-1-(5''-phospho-D-ribosyl)-4-imidazolecarboxamide (R04640, EC 5.3.1.16). Catalysed by phosphoribosylformimino-5-aminoimidazole carboxamide ribotide isomerase: Rahaq_1762.
(5) N-(5'-Phospho-D-1'-ribulosylformimino)-5-amino-1-(5''-phospho-D-ribosyl)-4-imidazolecarboxamide => D-erythro-1-(Imidazol-4-yl)glycerol 3-phosphate. N-(5'-Phospho-D-1'-ribulosylformimino)-5-amino-1-(5''-phospho-D-ribosyl)-4-imidazolecarboxamide + L-Glutamine <=> D-erythro-1-(Imidazol-4-yl)glycerol 3-phosphate + 1-(5'-Phosphoribosyl)-5-amino-4-imidazolecarboxamide + L-Glutamate (R04558, EC 4.3.2.10). Catalysed by imidazole glycerol-phosphate synthase subunit HisF: Rahaq_1761; imidazole glycerol-phosphate synthase subunit HisH: Rahaq_1763.
(6) D-erythro-1-(Imidazol-4-yl)glycerol 3-phosphate => 3-(Imidazol-4-yl)-2-oxopropyl phosphate. D-erythro-1-(Imidazol-4-yl)glycerol 3-phosphate <=> 3-(Imidazol-4-yl)-2-oxopropyl phosphate + H2O (R03457, EC 4.2.1.19). Catalysed by imidazoleglycerol-phosphate dehydratase / histidinol-phosphatase: Rahaq_1764.
(7) 3-(Imidazol-4-yl)-2-oxopropyl phosphate <=> L-Histidinol phosphate. L-Histidinol phosphate + 2-Oxoglutarate <=> 3-(Imidazol-4-yl)-2-oxopropyl phosphate + L-Glutamate (R03243, EC 2.6.1.9). Catalysed by histidinol-phosphate aminotransferase: Rahaq_1765, Rahaq_2165.
(8) L-Histidinol phosphate => L-Histidinol. L-Histidinol phosphate + H2O <=> L-Histidinol + Orthophosphate (R03013, EC 3.1.3.15). Catalysed by imidazoleglycerol-phosphate dehydratase / histidinol-phosphatase: Rahaq_1764; histidinol-phosphatase: Rahaq_4104.
(9) L-Histidinol => L-Histidinal. L-Histidinol + NAD+ <=> L-Histidinal + NADH + H+ (R03012, EC 1.1.1.23). Catalysed by histidinol dehydrogenase: Rahaq_1766, Rahaq_2170.
(10) L-Histidinal => L-Histidine. L-Histidinal + H2O + NAD+ <=> L-Histidine + NADH + H+ (R01163, EC 1.1.1.23). Catalysed by histidinol dehydrogenase: Rahaq_1766, Rahaq_2170.

Reaction sequence 2:
(1) L-Histidine => Urocanate. L-Histidine <=> Urocanate + Ammonia (R01168, EC 4.3.1.3). Catalysed by histidine ammonia-lyase: Rahaq_2163, Rahaq_2364.
(2) Urocanate => 4-Imidazolone-5-propanoate. 4-Imidazolone-5-propanoate <=> Urocanate + H2O (R02914, EC 4.2.1.49). Catalysed by urocanate hydratase: Rahaq_2164.
(3) 4-Imidazolone-5-propanoate => N-Formimino-L-glutamate. 4-Imidazolone-5-propanoate + H2O <=> N-Formimino-L-glutamate (R02288, EC 3.5.2.7). Catalysed by imidazolonepropionase: Rahaq_2156.
(4) N-Formimino-L-glutamate => N-Formyl-L-glutamate. N-Formimino-L-glutamate + H2O <=> N-Formyl-L-glutamate + Ammonia (R02286, EC 3.5.3.13). Catalysed by formimidoylglutamate deiminase: Rahaq_2158.
(5) N-Formyl-L-glutamate => L-Glutamate. N-Formyl-L-glutamate + H2O <=> Formate + L-Glutamate (R00525, EC 3.5.1.68). Catalysed by N-formylglutamate deformylase: Rahaq_2155.

Further reactions:
  L-Glutamate + L-Cysteine => gamma-L-Glutamyl-L-cysteine. ATP + L-Glutamate + L-Cysteine <=> ADP + Orthophosphate + gamma-L-Glutamyl-L-cysteine (R00894, EC 6.3.2.2). Catalysed by glutamate---cysteine ligase: Rahaq_0698.

Name of this pathway: Histidine metabolism - Rahnella aceris Y9602
KEGG pathway rah00340
Class: Metabolism > Amino acid metabolism

Modules complete in this genome:
  Histidine biosynthesis, PRPP => histidine (M00026)
  Histidine degradation, histidine => N-formiminoglutamate => glutamate (M00045)
